One subsystem of EMBL GEMs Geodermatophilus amargosae DSM 46136, a genome-scale metabolic model of Geodermatophilus amargosae DSM 46136: 14 reactions and 17 genes.
The model file names no subsystems; reactions are grouped by the subsystem or pathway that their identifiers have in BiGG, VMH, KEGG or MetaCyc, so a group may be only a fragment of its pathway.

reaction | equation | compartment | EC | gene rule | PMID
Allantoate amidinohydrolase  reversible | Allantoate + H2O <-> (-)-Ureidoglycolate + Urea | cytosol | 3.5.3.4 | WP_093577439.1 | -
Formimidoylglutamase | H+ + H2O + N-Formimidoyl-L-glutamate -> L-Glutamate + Formamide | cytosol | 3.5.3.8 | WP_093580720.1 | -
Histidinol-phosphate transaminase | L-Glutamate + 3-(Imidazol-4-yl)-2-oxopropyl phosphate -> 2-Oxoglutarate + L-Histidinol phosphate | cytosol | 2.6.1.9 | WP_093577689.1 or WP_093578118.1 or WP_093580361.1 | -
Histidinol-phosphatase | H2O + L-Histidinol phosphate -> L-Histidinol + Phosphate | cytosol | 3.1.3.15 | WP_093577863.1 or WP_093577966.1 or WP_093582012.1 | -
Histidinol dehydrogenase | H2O + L-Histidinol + 2 NAD+ -> 3 H+ + L-Histidine + 2 NADH | cytosol | 1.1.1.23 | WP_093580359.1 | -
Histidase r | L-Histidine -> Ammonium + Urocanate | cytosol | 4.3.1.3 | WP_093579794.1 | -
Urocanase | H2O + Urocanate -> 4-Imidazolone-5-propanoate | cytosol | 4.2.1.49 | - | -
Phosphoribosylpyrophosphate synthetase | ATP + Alpha-D-Ribose 5-phosphate <-> AMP + H+ + 5-Phospho-alpha-D-ribose 1-diphosphate | cytosol | 2.7.6.1 | WP_093579698.1 | -
ATP phosphoribosyltransferase | ATP + 5-Phospho-alpha-D-ribose 1-diphosphate -> Diphosphate + 1-(5-Phosphoribosyl)-ATP | cytosol | 2.4.2.17 | WP_093579826.1 | -
Phosphoribosyl-ATP pyrophosphatase | H2O + 1-(5-Phosphoribosyl)-ATP -> H+ + Diphosphate + 1-(5-Phosphoribosyl)-AMP | cytosol | 3.6.1.31 | WP_093579827.1 | -
Phosphoribosyl-AMP cyclohydrolase | H2O + 1-(5-Phosphoribosyl)-AMP -> 1-(5-Phosphoribosyl)-5-[(5-phosphoribosylamino)methylideneamino]imidazole-4-carboxamide | cytosol | 3.5.4.19 | WP_093579912.1 | -
1-(5-phosphoribosyl)-5-[(5-phosphoribosylamino)methylideneamino)imidazole-4-carboxamide isomerase | 1-(5-Phosphoribosyl)-5-[(5-phosphoribosylamino)methylideneamino]imidazole-4-carboxamide <-> 5-[(5-phospho-1-deoxyribulos-1-ylamino)methylideneamino]-1-(5-phosphoribosyl)imidazole-4-carboxamide | cytosol | 5.3.1.16 | WP_093580379.1 | -
Imidazole-glycerol-3-phosphate synthase | L-Glutamine + 5-[(5-phospho-1-deoxyribulos-1-ylamino)methylideneamino]-1-(5-phosphoribosyl)imidazole-4-carboxamide -> 5-Amino-1-(5-Phospho-D-ribosyl)imidazole-4-carboxamide + D-erythro-1-(Imidazol-4-yl)glycerol 3-phosphate + L-Glutamate + H+ | cytosol | 4.1.3.- | WP_093580383.1 | -
Imidazoleglycerol-phosphate dehydratase | D-erythro-1-(Imidazol-4-yl)glycerol 3-phosphate -> H2O + 3-(Imidazol-4-yl)-2-oxopropyl phosphate | cytosol | 4.2.1.19 | WP_093580363.1 | -

Genes: WP_093577439.1, WP_093579826.1, WP_093580720.1, WP_093579794.1, WP_093580359.1, WP_093577863.1, WP_093577966.1, WP_093582012.1, WP_093577689.1, WP_093578118.1, WP_093580361.1, WP_093580383.1, WP_093580363.1, WP_093579912.1, WP_093579827.1, WP_093580379.1, WP_093579698.1

Subsystem: Histidine metabolism